L-valine biosynthesis in Psychroflexus halocasei

Class: Amino-acid biosynthesis. Proteins placed by automatic annotation (unreviewed entries).

Sub-pathway: L-valine from pyruvate
Step 4 of 4: branched-chain-amino-acid transaminase (EC 2.6.1.42). Genes: SAMN05421540_1109 (A0A1H4D7N3)
  L-leucine + 2-oxoglutarate = 4-methyl-2-oxopentanoate + L-glutamate [RHEA:18321]
  L-valine + 2-oxoglutarate = 3-methyl-2-oxobutanoate + L-glutamate [RHEA:24813]
  L-isoleucine + 2-oxoglutarate = (S)-3-methyl-2-oxopentanoate + L-glutamate [RHEA:24801]
